Organism: Pseudocercospora eumusae. Proteins placed by automatic annotation (unreviewed entries).

Sub-pathway: L-glutamate from L-proline
Step 2 of 2: L-glutamate gamma-semialdehyde dehydrogenase (EC 1.2.1.88). Genes: AC578_8038 (A0A139HGR1), AC578_6107 (A0A139HVN3)
  L-glutamate 5-semialdehyde + NAD(+) + H2O = L-glutamate + NADH + 2 H(+) [RHEA:30235]

Pathway: L-proline degradation into L-glutamate (amino-acid degradation) in Pseudocercospora eumusae.
